TRNA-queuosine biosynthesis in Pantoea deleyi

Class: tRNA modification. Proteins placed by automatic annotation (unreviewed entries).

Member: preQ1 synthase (EC 1.7.1.13). Genes: queF (FJW01_17305, A0A506PYN4)
  7-aminomethyl-7-carbaguanine + 2 NADP(+) = 7-cyano-7-carbaguanine + 2 NADPH + 3 H(+) [RHEA:13409]
Member: tRNA-guanosine(34) preQ1 transglycosylase (EC 2.4.2.29). Genes: tgt (FJW01_11590, A0A506Q384)
  7-aminomethyl-7-carbaguanine + guanosine(34) in tRNA = 7-aminomethyl-7-carbaguanosine(34) in tRNA + guanine [RHEA:24104]
Member: S-adenosylmethionine:tRNA ribosyltransferase-isomerase (EC 2.4.99.17). Genes: queA (FJW01_11585, A0A506Q3E7)
  7-aminomethyl-7-carbaguanosine(34) in tRNA + S-adenosyl-L-methionine = epoxyqueuosine(34) in tRNA + adenine + L-methionine + 2 H(+) [RHEA:32155]
Member: epoxyqueuosine reductase (EC 1.17.99.6). Genes: queH (FJW01_21565, A0A506PS69), queG (FJW01_18820, A0A506PV92)
  epoxyqueuosine(34) in tRNA + AH2 = queuosine(34) in tRNA + A + H2O [RHEA:32159]
